Organism: Solanum lycopersicum

Inferred computationally, by protein orthology, from the curated rice pathway; names of forms and residue numbers follow that pathway's proteins.

Steps (the source gives no order):

Step 1. dihydrokaempferol + NADPH + H+ + O2 -> dihydroquercetin + NADP+ + H2O
Inputs: dihydrokaempferol + NADPH + H+ + O2
Outputs: dihydroquercetin + NADP+ + H2O
Takes place in: cytosol
Catalyst: F3'H, flavonoid 3'-monooxygenase activity (EC 1.14.14.82)
Where:
  dihydroquercetin = (+)-taxifolin

Step 2. eriodictyol+O2+alpha-ketoglutarate->dihydroquercetin+CO2+succinate
Inputs: eriodictyol + O2 + 2OG
Outputs: dihydroquercetin + CO2 + SUCCA
Takes place in: cytosol
Catalyst: F3H, flavanone 3-dioxygenase activity (EC 1.14.11.9)
Where:
  2OG = 2-oxoglutarate(2-)
  SUCCA = succinate(2-)

Participating genes (2): F3'H, F3H

Name of the pathway: Leucopelargonidin and leucocyanidin biosynthesis
Plant Reactome R-SLY-1119415

Part of: Secondary metabolism